Pathway: Aminoacyl-tRNA biosynthesis - Yersinia massiliensis
KEGG pathway yma00970
Organism: Yersinia massiliensis (Prokaryotes > Bacteria > Enterobacteria > Yersinia)
The steps and any description are KEGG's general ones. This genome's genes are matched to them by orthology.
Class: Genetic Information Processing > Translation

Reactions
L-Tyrosine => L-Tyrosyl-tRNA(Tyr). ATP + L-Tyrosine + tRNA(Tyr) <=> AMP + Diphosphate + L-Tyrosyl-tRNA(Tyr) (R02918, EC 6.1.1.1). Catalysed by tyrosyl-tRNA synthetase: DA391_11765.
L-Alanine => L-Alanyl-tRNA. ATP + L-Alanine + tRNA(Ala) <=> AMP + Diphosphate + L-Alanyl-tRNA (R03038, EC 6.1.1.7). Catalysed by alanyl-tRNA synthetase: DA391_17605.
L-Arginine => L-Arginyl-tRNA(Arg). ATP + L-Arginine + tRNA(Arg) <=> AMP + Diphosphate + L-Arginyl-tRNA(Arg) (R03646, EC 6.1.1.19). Catalysed by arginyl-tRNA synthetase: DA391_12275.
L-Asparagine => L-Asparaginyl-tRNA(Asn). ATP + L-Asparagine + tRNA(Asn) <=> AMP + Diphosphate + L-Asparaginyl-tRNA(Asn) (R03648, EC 6.1.1.22). Catalysed by asparaginyl-tRNA synthetase: DA391_14290.
L-Cysteine => L-Cysteinyl-tRNA(Cys). ATP + L-Cysteine + tRNA(Cys) <=> AMP + Diphosphate + L-Cysteinyl-tRNA(Cys) (R03650, EC 6.1.1.16). Catalysed by cysteinyl-tRNA synthetase: cysS (DA391_16545).
L-Glutamine => Glutaminyl-tRNA. ATP + L-Glutamine + tRNA(Gln) <=> AMP + Diphosphate + Glutaminyl-tRNA (R03652, EC 6.1.1.18). Catalysed by glutaminyl-tRNA synthetase: DA391_15770.
Glycine => Glycyl-tRNA(Gly). ATP + Glycine + tRNA(Gly) <=> AMP + Diphosphate + Glycyl-tRNA(Gly) (R03654, EC 6.1.1.14). Catalysed by glycyl-tRNA synthetase alpha chain: glyQ (DA391_00125); glycyl-tRNA synthetase beta chain: DA391_00130.
L-Histidine => L-Histidyl-tRNA(His). ATP + L-Histidine + tRNA(His) <=> AMP + Diphosphate + L-Histidyl-tRNA(His) (R03655, EC 6.1.1.21). Catalysed by histidyl-tRNA synthetase: DA391_05770.
L-Isoleucine => L-Isoleucyl-tRNA(Ile). ATP + L-Isoleucine + tRNA(Ile) <=> AMP + Diphosphate + L-Isoleucyl-tRNA(Ile) (R03656, EC 6.1.1.5). Catalysed by isoleucyl-tRNA synthetase: DA391_18955.
L-Leucine => L-Leucyl-tRNA. ATP + L-Leucine + tRNA(Leu) <=> AMP + Diphosphate + L-Leucyl-tRNA (R03657, EC 6.1.1.4). Catalysed by leucyl-tRNA synthetase: leuS (DA391_15895).
L-Lysine => L-Lysyl-tRNA. ATP + L-Lysine + tRNA(Lys) <=> AMP + Diphosphate + L-Lysyl-tRNA (R03658, EC 6.1.1.6). Catalysed by lysyl-tRNA synthetase, class II: lysS (DA391_04465).
L-Methionine => L-Methionyl-tRNA. ATP + L-Methionine + tRNA(Met) <=> AMP + Diphosphate + L-Methionyl-tRNA (R03659, EC 6.1.1.10). Catalysed by methionyl-tRNA synthetase: metG (DA391_07825).
L-Methionyl-tRNA + 10-Formyltetrahydrofolate <=> Tetrahydrofolate + N-Formylmethionyl-tRNA (R03940, EC 2.1.2.9). Catalysed by methionyl-tRNA formyltransferase: DA391_01395.
L-Phenylalanine => L-Phenylalanyl-tRNA(Phe). ATP + L-Phenylalanine + tRNA(Phe) <=> AMP + Diphosphate + L-Phenylalanyl-tRNA(Phe) (R03660, EC 6.1.1.20). Catalysed by phenylalanyl-tRNA synthetase alpha chain: DA391_10520; phenylalanyl-tRNA synthetase beta chain: DA391_10525.
L-Proline => L-Prolyl-tRNA(Pro). ATP + L-Proline + tRNA(Pro) <=> AMP + Diphosphate + L-Prolyl-tRNA(Pro) (R03661, EC 6.1.1.15). Catalysed by prolyl-tRNA synthetase: proS (DA391_04970).
L-Serine => L-Seryl-tRNA(Ser). ATP + L-Serine + tRNA(Ser) <=> AMP + Diphosphate + L-Seryl-tRNA(Ser) (R03662, EC 6.1.1.11). Catalysed by seryl-tRNA synthetase: DA391_14455.
L-Threonine => L-Threonyl-tRNA(Thr). ATP + L-Threonine + tRNA(Thr) <=> AMP + Diphosphate + L-Threonyl-tRNA(Thr) (R03663, EC 6.1.1.3). Catalysed by threonyl-tRNA synthetase: DA391_10500.
L-Tryptophan => L-Tryptophanyl-tRNA(Trp). ATP + L-Tryptophan + tRNA(Trp) <=> AMP + Diphosphate + L-Tryptophanyl-tRNA(Trp) (R03664, EC 6.1.1.2). Catalysed by tryptophanyl-tRNA synthetase: trpS (DA391_00945).
L-Valine => L-Valyl-tRNA(Val). ATP + L-Valine + tRNA(Val) <=> AMP + Diphosphate + L-Valyl-tRNA(Val) (R03665, EC 6.1.1.9). Catalysed by valyl-tRNA synthetase: DA391_19555.
L-Aspartate => L-Aspartyl-tRNA(Asp). tRNA(Asp) + L-Aspartate + ATP <=> L-Aspartyl-tRNA(Asp) + Diphosphate + AMP (R05577, EC 6.1.1.12). Catalysed by aspartyl-tRNA synthetase: aspS (DA391_12235).
L-Glutamate => L-Glutamyl-tRNA(Glu). tRNA(Glu) + L-Glutamate + ATP <=> L-Glutamyl-tRNA(Glu) + Diphosphate + AMP (R05578, EC 6.1.1.17). Catalysed by glutamyl-tRNA synthetase: DA391_06495.
L-Serine => L-Seryl-tRNA(Sec). ATP + L-Serine + tRNA(Sec) <=> AMP + Diphosphate + L-Seryl-tRNA(Sec) (R08218, EC 6.1.1.11). Catalysed by seryl-tRNA synthetase: DA391_14455.
L-Seryl-tRNA(Sec) => L-Selenocysteinyl-tRNA(Sec). L-Seryl-tRNA(Sec) + Selenophosphoric acid <=> L-Selenocysteinyl-tRNA(Sec) + Orthophosphate (R08219, EC 2.9.1.1). Catalysed by L-seryl-tRNA(Ser) seleniumtransferase: DA391_00155, DA391_01965.

Other genes on the map
DA391_01455: tRNA-Ala [K14218]
DA391_05020: tRNA-Ala [K14218]
DA391_06480: tRNA-Ala [K14218]
DA391_06485: tRNA-Ala [K14218]
DA391_22170: tRNA-Ala [K14218]
DA391_06870: tRNA-Arg [K14219]
DA391_16475: tRNA-Arg [K14219]
DA391_17580: tRNA-Arg [K14219]
DA391_17585: tRNA-Arg [K14219]
DA391_17590: tRNA-Arg [K14219]
DA391_21940: tRNA-Arg [K14219]
DA391_08350: tRNA-Asn [K14220]
DA391_08395: tRNA-Asn [K14220]
DA391_08640: tRNA-Asn [K14220]
DA391_05080: tRNA-Asp [K14221]
DA391_17425: tRNA-Asp [K14221]
DA391_22155: tRNA-Asp [K14221]
DA391_09570: tRNA-Cys [K14222]
DA391_15815: tRNA-Gln [K14223]
DA391_15820: tRNA-Gln [K14223]
DA391_15830: tRNA-Gln [K14223]
DA391_17440: tRNA-Glu [K14224]
DA391_21280: tRNA-Glu [K14224]
DA391_21470: tRNA-Glu [K14224]
DA391_22855: tRNA-Glu [K14224]
DA391_04470: tRNA-Gly [K14225]
DA391_09565: tRNA-Gly [K14225]
DA391_20420: tRNA-Gly [K14225]
DA391_20425: tRNA-Gly [K14225]
DA391_20430: tRNA-Gly [K14225]
DA391_21425: tRNA-Gly [K14225]
DA391_21935: tRNA-His [K14226]
DA391_01450: tRNA-Ile [K14227]
DA391_05015: tRNA-Ile [K14227]
DA391_22175: tRNA-Ile [K14227]
DA391_09575: tRNA-Leu [K14228]
DA391_15810: tRNA-Leu [K14228]
DA391_19285: tRNA-Leu [K14228]
DA391_19290: tRNA-Leu [K14228]
DA391_19295: tRNA-Leu [K14228]
DA391_19530: tRNA-Leu [K14228]
DA391_19845: tRNA-Leu [K14228]
DA391_21930: tRNA-Leu [K14228]
DA391_06520: tRNA-Lys [K14229]
DA391_09510: tRNA-Lys [K14229]
DA391_15500: tRNA-Lys [K14229]
DA391_15505: tRNA-Lys [K14229]
DA391_15510: tRNA-Lys [K14229]
DA391_15515: tRNA-Lys [K14229]
DA391_02710: tRNA-Met [K14230]
DA391_04725: tRNA-Met [K14230]
DA391_04730: tRNA-Met [K14230]
DA391_04735: tRNA-Met [K14230]
DA391_15805: tRNA-Met [K14230]
DA391_15825: tRNA-Met [K14230]
DA391_19840: tRNA-Met [K14230]
DA391_04135: tRNA-Phe [K14231]
DA391_20615: tRNA-Phe [K14231]
DA391_14940: tRNA-Pro [K14232]
DA391_21925: tRNA-Pro [K14232]
DA391_22615: tRNA-Pro [K14232]
DA391_12325: tRNA-Ser [K14233]
DA391_12330: tRNA-Ser [K14233]
DA391_14125: tRNA-Ser [K14233]
DA391_15065: tRNA-Ser [K14233]
DA391_17595: tRNA-Ser [K14233]
DA391_15060: tRNA-Thr [K14234]
DA391_21265: tRNA-Thr [K14234]
DA391_21420: tRNA-Ala [K14234]
DA391_21435: tRNA-Thr [K14234]
DA391_22150: tRNA-Trp [K14235]
DA391_10695: tRNA-Tyr [K14236]
DA391_10700: tRNA-Tyr [K14236]
DA391_21430: tRNA-Tyr [K14236]
DA391_06500: tRNA-Val [K14237]
DA391_06505: tRNA-Val [K14237]
DA391_06510: tRNA-Val [K14237]
DA391_11895: tRNA-Val [K14237]
DA391_11900: tRNA-Val [K14237]
